One subsystem of AGORA2 Klebsiella oxytoca CHS143, a genome-scale metabolic model of Klebsiella oxytoca CHS143, version 2.01: 195 reactions and 102 genes.
Reactions are grouped by the subsystem they have in other AGORA2 strains.

reaction | equation | compartment | EC | gene rule | PMID
Demand for ATP, Cytosolic | ATP + H2O → ADP + H+ + phosphate | cytoplasm | - | - | -
DNA replication | → DNA replication | cytoplasm | - | Klebsiella_oxytoca_CHS143__.RAST.CDS.2581 and unknown gene and Klebsiella_oxytoca_CHS143__.RAST.CDS.174 and Klebsiella_oxytoca_CHS143__.RAST.CDS.1971 and Klebsiella_oxytoca_CHS143__.RAST.CDS.175 and unknown gene and Klebsiella_oxytoca_CHS143__.RAST.CDS.1362 and Klebsiella_oxytoca_CHS143__.RAST.CDS.4367 and unknown genes and Klebsiella_oxytoca_CHS143__.RAST.CDS.35 and Klebsiella_oxytoca_CHS143__.RAST.CDS.5484 and unknown gene and Klebsiella_oxytoca_CHS143__.RAST.CDS.5478 and unknown gene and Klebsiella_oxytoca_CHS143__.RAST.CDS.177 and Klebsiella_oxytoca_CHS143__.RAST.CDS.2789 and Klebsiella_oxytoca_CHS143__.RAST.CDS.4507 and Klebsiella_oxytoca_CHS143__.RAST.CDS.5825 and unknown gene and Klebsiella_oxytoca_CHS143__.RAST.CDS.5516 and Klebsiella_oxytoca_CHS143__.RAST.CDS.1692 and Klebsiella_oxytoca_CHS143__.RAST.CDS.703 | -
Protein biosynthesis | → Protein biosynthesis | cytoplasm | - | Klebsiella_oxytoca_CHS143__.RAST.CDS.1742 and Klebsiella_oxytoca_CHS143__.RAST.CDS.1367 and Klebsiella_oxytoca_CHS143__.RAST.CDS.586 and Klebsiella_oxytoca_CHS143__.RAST.CDS.832 and Klebsiella_oxytoca_CHS143__.RAST.CDS.834 and Klebsiella_oxytoca_CHS143__.RAST.CDS.599 and Klebsiella_oxytoca_CHS143__.RAST.CDS.5722 and Klebsiella_oxytoca_CHS143__.RAST.CDS.598 and Klebsiella_oxytoca_CHS143__.RAST.CDS.602 and Klebsiella_oxytoca_CHS143__.RAST.CDS.908 and Klebsiella_oxytoca_CHS143__.RAST.CDS.4750 and Klebsiella_oxytoca_CHS143__.RAST.CDS.594 and Klebsiella_oxytoca_CHS143__.RAST.CDS.612 and Klebsiella_oxytoca_CHS143__.RAST.CDS.5721 and Klebsiella_oxytoca_CHS143__.RAST.CDS.607 and (Klebsiella_oxytoca_CHS143__.RAST.CDS.5334 or Klebsiella_oxytoca_CHS143__.RAST.CDS.1773) and (Klebsiella_oxytoca_CHS143__.RAST.CDS.554 or Klebsiella_oxytoca_CHS143__.RAST.CDS.985) and Klebsiella_oxytoca_CHS143__.RAST.CDS.5515 and Klebsiella_oxytoca_CHS143__.RAST.CDS.4254 and Klebsiella_oxytoca_CHS143__.RAST.CDS.357 and (Klebsiella_oxytoca_CHS143__.RAST.CDS.1675 or Klebsiella_oxytoca_CHS143__.RAST.CDS.33) and Klebsiella_oxytoca_CHS143__.RAST.CDS.5684 and Klebsiella_oxytoca_CHS143__.RAST.CDS.5872 and Klebsiella_oxytoca_CHS143__.RAST.CDS.616 and Klebsiella_oxytoca_CHS143__.RAST.CDS.2357 and Klebsiella_oxytoca_CHS143__.RAST.CDS.3758 and Klebsiella_oxytoca_CHS143__.RAST.CDS.835 and Klebsiella_oxytoca_CHS143__.RAST.CDS.605 and Klebsiella_oxytoca_CHS143__.RAST.CDS.3759 and Klebsiella_oxytoca_CHS143__.RAST.CDS.597 and Klebsiella_oxytoca_CHS143__.RAST.CDS.4500 and unknown gene and Klebsiella_oxytoca_CHS143__.RAST.CDS.617 and Klebsiella_oxytoca_CHS143__.RAST.CDS.4853 and Klebsiella_oxytoca_CHS143__.RAST.CDS.1973 and Klebsiella_oxytoca_CHS143__.RAST.CDS.601 and Klebsiella_oxytoca_CHS143__.RAST.CDS.5871 and Klebsiella_oxytoca_CHS143__.RAST.CDS.626 and Klebsiella_oxytoca_CHS143__.RAST.CDS.2316 and Klebsiella_oxytoca_CHS143__.RAST.CDS.603 and unknown gene and Klebsiella_oxytoca_CHS143__.RAST.CDS.608 and Klebsiella_oxytoca_CHS143__.RAST.CDS.5667 and Klebsiella_oxytoca_CHS143__.RAST.CDS.3593 and Klebsiella_oxytoca_CHS143__.RAST.CDS.358 and Klebsiella_oxytoca_CHS143__.RAST.CDS.3757 and unknown gene and Klebsiella_oxytoca_CHS143__.RAST.CDS.592 and Klebsiella_oxytoca_CHS143__.RAST.CDS.1347 and Klebsiella_oxytoca_CHS143__.RAST.CDS.4747 and Klebsiella_oxytoca_CHS143__.RAST.CDS.619 and Klebsiella_oxytoca_CHS143__.RAST.CDS.604 and Klebsiella_oxytoca_CHS143__.RAST.CDS.300 and Klebsiella_oxytoca_CHS143__.RAST.CDS.301 and Klebsiella_oxytoca_CHS143__.RAST.CDS.606 and Klebsiella_oxytoca_CHS143__.RAST.CDS.3761 and (Klebsiella_oxytoca_CHS143__.RAST.CDS.614 or Klebsiella_oxytoca_CHS143__.RAST.CDS.1676) and unknown gene and Klebsiella_oxytoca_CHS143__.RAST.CDS.2565 and Klebsiella_oxytoca_CHS143__.RAST.CDS.3956 and Klebsiella_oxytoca_CHS143__.RAST.CDS.596 and Klebsiella_oxytoca_CHS143__.RAST.CDS.610 and Klebsiella_oxytoca_CHS143__.RAST.CDS.615 and Klebsiella_oxytoca_CHS143__.RAST.CDS.3965 and Klebsiella_oxytoca_CHS143__.RAST.CDS.5873 and Klebsiella_oxytoca_CHS143__.RAST.CDS.3756 and Klebsiella_oxytoca_CHS143__.RAST.CDS.595 and Klebsiella_oxytoca_CHS143__.RAST.CDS.600 and Klebsiella_oxytoca_CHS143__.RAST.CDS.609 and Klebsiella_oxytoca_CHS143__.RAST.CDS.593 and Klebsiella_oxytoca_CHS143__.RAST.CDS.1159 and unknown gene and Klebsiella_oxytoca_CHS143__.RAST.CDS.611 and Klebsiella_oxytoca_CHS143__.RAST.CDS.585 and Klebsiella_oxytoca_CHS143__.RAST.CDS.4596 and Klebsiella_oxytoca_CHS143__.RAST.CDS.172 and Klebsiella_oxytoca_CHS143__.RAST.CDS.5685 | -
RNA transcription | → RNA transcription | cytoplasm | - | unknown gene and Klebsiella_oxytoca_CHS143__.RAST.CDS.5874 and Klebsiella_oxytoca_CHS143__.RAST.CDS.5671 and Klebsiella_oxytoca_CHS143__.RAST.CDS.5517 and Klebsiella_oxytoca_CHS143__.RAST.CDS.5502 and Klebsiella_oxytoca_CHS143__.RAST.CDS.171 and Klebsiella_oxytoca_CHS143__.RAST.CDS.618 and unknown genes and Klebsiella_oxytoca_CHS143__.RAST.CDS.4650 and Klebsiella_oxytoca_CHS143__.RAST.CDS.5875 and Klebsiella_oxytoca_CHS143__.RAST.CDS.4748 and Klebsiella_oxytoca_CHS143__.RAST.CDS.4469 | -
Boundary reactions, cytoplasm, leaves the system: 4-Hydroxy-benzyl alcohol; 5-deoxyribose; 5-Methylthio-D-ribose; Hydroquinone.
Boundary reactions, cytoplasm, both ways: 4,5-dihydroxy-2,3-pentanedione; Produced biomass.
Boundary reactions, extracellular, both ways: (S)-propane-1,2-diol; 1,5-Diaminopentane; meso-2,6-Diaminoheptanedioate; 2-Dehydro-3-deoxy-D-gluconate; 2-Hydroxyphenylacetate; (3,4-dihydroxyphenyl)acetate; 3-Hydroxyphenylacetate; L-cysteate(1-); Acetate; Acetaldehyde; N-acetyl-D-glucosamine; (R)-Acetoin; Adenosine; Adenosylcobalamin; 2-Oxoglutarate; D-alanine; L-alanine; L-alanyl-L-aspartate; L-alanyl-L-glutamine; L-alanyl-L-glutamate; L-alanylglycine; L-alanyl-L-histidine; L-alanyl-L-leucine; L-alanyl-L-threonine; Allantoin; L-arabinose; Arbutin; L-arginine; arsenite; arsenate; L-aspartate; R R 2 3 Butanediol; butanesulfonate; calcium(2+); Cob(I)alamin; Cob(II)alamin; Cadmium; cellobiose; L-cysteinylglycine; Choline; Citrate; Chloride; Carbon dioxide; Co2+; cytosine; Cu2+; Cyanate; Cytidine; 2-deoxyadenosine; Deoxycytidine; Deoxyguanosine; 2,3-dihydroxicinnamic acid; 3-(2,3-Dihydroxyphenyl)propanoate; Diacetyl; Deoxyinosine; 2-deoxy-D-ribose; Deoxyuridine; Ethanolamine; ethanesulfonate; Ethanol; Fe2+; Fe3+; Ferrichrome; Formate; D-Fructose; L-Fucose 1-phosphate; L-fucose; Fumarate; D-Glucose 6-phosphate; D-Galactose; D-Galactarate; D-Galactonate; galactitol; D-Galacturonate; D-Glucosamine; glycolaldehyde; D-glucose; D-gluconate; D-glucarate(2-); D-glucuronate; L-glutamine; L-glutamate; Glycine; Glycyl-L-asparagine; Glycyl-L-aspartate; glycine betaine; Glycerol; Glycerol 3-phosphate; Gly-Cys; Glycyl-L-glutamine; Glycyl-L-glutamate; Glycylleucine; Glycyl-L-methionine; Glycylphenylalanine; Glycylproline; Glycyl-L-tyrosine; Guanosine; proton; Hydrogen; Water; Hexadecanoate (n-C16:0); hexanesulfonate; Hg2+; L-histidine; Hypoxanthine; L-isoleucine; Indole; myo-inositol; Inosine; Isethionic acid; potassium; D-lactate; L-lactate; Lactose; L-leucine; L-lysine; L-malate; Maltose; Maltohexaose; maltotriose; D-Mannose; D-Mannose 6-phosphate; mannotriose (beta-1,4); Melibiose; D-Methionine; L-methionine; L-methionyl-L-alanine; L-methionine-R-sulfoxide; L-Methionine Sulfoxide; magnesium; Mn2+; D-Mannitol; 3-(n-Morpholino)Propanesulfonic Acid; methanesulfonate; Sodium; Ammonium; nickel; NMN; Nitrite; Nitrate; O2; octadecanoate (n-C18:0); Ornithine; oxalate(2-); phenylacetate; Lead; L-phenylalanine; Protoheme; hydrogenphosphate; (R)-Pantothenate.
Boundary reactions, extracellular, both ways: Diphosphate; Phenylpropanoate; L-proline; Putrescine; Raffinose; D-ribose; L-Rhamnose; Salicin; D-glucitol; D-serine; L-serine; Siroheme; sulfate; Spermidine; Stachyose; Succinate; Sucrose; sulfoacetate; Taurine; Thiamin; Thymidine; trimethylamine; Trehalose; L-tryptophan; thiosulfate(2-); tetradecanoate (n-C14:0); L-tyrosine; uracil; Urea; Uridine; L-valine; Xanthine; xanthosine; aldehydo-D-xylose; Zinc.

Genes: Klebsiella_oxytoca_CHS143__.RAST.CDS.2581, Klebsiella_oxytoca_CHS143__.RAST.CDS.174, Klebsiella_oxytoca_CHS143__.RAST.CDS.1971, Klebsiella_oxytoca_CHS143__.RAST.CDS.175, Klebsiella_oxytoca_CHS143__.RAST.CDS.1362, Klebsiella_oxytoca_CHS143__.RAST.CDS.4367, Klebsiella_oxytoca_CHS143__.RAST.CDS.35, Klebsiella_oxytoca_CHS143__.RAST.CDS.5484, Klebsiella_oxytoca_CHS143__.RAST.CDS.5478, Klebsiella_oxytoca_CHS143__.RAST.CDS.177, Klebsiella_oxytoca_CHS143__.RAST.CDS.2789, Klebsiella_oxytoca_CHS143__.RAST.CDS.4507, Klebsiella_oxytoca_CHS143__.RAST.CDS.5825, Klebsiella_oxytoca_CHS143__.RAST.CDS.5516, Klebsiella_oxytoca_CHS143__.RAST.CDS.1692, Klebsiella_oxytoca_CHS143__.RAST.CDS.703, Klebsiella_oxytoca_CHS143__.RAST.CDS.1742, Klebsiella_oxytoca_CHS143__.RAST.CDS.1367, Klebsiella_oxytoca_CHS143__.RAST.CDS.586, Klebsiella_oxytoca_CHS143__.RAST.CDS.832, Klebsiella_oxytoca_CHS143__.RAST.CDS.834, Klebsiella_oxytoca_CHS143__.RAST.CDS.599, Klebsiella_oxytoca_CHS143__.RAST.CDS.5722, Klebsiella_oxytoca_CHS143__.RAST.CDS.598, Klebsiella_oxytoca_CHS143__.RAST.CDS.602, Klebsiella_oxytoca_CHS143__.RAST.CDS.908, Klebsiella_oxytoca_CHS143__.RAST.CDS.4750, Klebsiella_oxytoca_CHS143__.RAST.CDS.594, Klebsiella_oxytoca_CHS143__.RAST.CDS.612, Klebsiella_oxytoca_CHS143__.RAST.CDS.5721, Klebsiella_oxytoca_CHS143__.RAST.CDS.607, Klebsiella_oxytoca_CHS143__.RAST.CDS.5334, Klebsiella_oxytoca_CHS143__.RAST.CDS.1773, Klebsiella_oxytoca_CHS143__.RAST.CDS.554, Klebsiella_oxytoca_CHS143__.RAST.CDS.985, Klebsiella_oxytoca_CHS143__.RAST.CDS.5515, Klebsiella_oxytoca_CHS143__.RAST.CDS.4254, Klebsiella_oxytoca_CHS143__.RAST.CDS.357, Klebsiella_oxytoca_CHS143__.RAST.CDS.1675, Klebsiella_oxytoca_CHS143__.RAST.CDS.33, Klebsiella_oxytoca_CHS143__.RAST.CDS.5684, Klebsiella_oxytoca_CHS143__.RAST.CDS.5872, Klebsiella_oxytoca_CHS143__.RAST.CDS.616, Klebsiella_oxytoca_CHS143__.RAST.CDS.2357, Klebsiella_oxytoca_CHS143__.RAST.CDS.3758, Klebsiella_oxytoca_CHS143__.RAST.CDS.835, Klebsiella_oxytoca_CHS143__.RAST.CDS.605, Klebsiella_oxytoca_CHS143__.RAST.CDS.3759, Klebsiella_oxytoca_CHS143__.RAST.CDS.597, Klebsiella_oxytoca_CHS143__.RAST.CDS.4500, Klebsiella_oxytoca_CHS143__.RAST.CDS.617, Klebsiella_oxytoca_CHS143__.RAST.CDS.4853, Klebsiella_oxytoca_CHS143__.RAST.CDS.1973, Klebsiella_oxytoca_CHS143__.RAST.CDS.601, Klebsiella_oxytoca_CHS143__.RAST.CDS.5871, Klebsiella_oxytoca_CHS143__.RAST.CDS.626, Klebsiella_oxytoca_CHS143__.RAST.CDS.2316, Klebsiella_oxytoca_CHS143__.RAST.CDS.603, Klebsiella_oxytoca_CHS143__.RAST.CDS.608, Klebsiella_oxytoca_CHS143__.RAST.CDS.5667, Klebsiella_oxytoca_CHS143__.RAST.CDS.3593, Klebsiella_oxytoca_CHS143__.RAST.CDS.358, Klebsiella_oxytoca_CHS143__.RAST.CDS.3757, Klebsiella_oxytoca_CHS143__.RAST.CDS.592, Klebsiella_oxytoca_CHS143__.RAST.CDS.1347, Klebsiella_oxytoca_CHS143__.RAST.CDS.4747, Klebsiella_oxytoca_CHS143__.RAST.CDS.619, Klebsiella_oxytoca_CHS143__.RAST.CDS.604, Klebsiella_oxytoca_CHS143__.RAST.CDS.300, Klebsiella_oxytoca_CHS143__.RAST.CDS.301, Klebsiella_oxytoca_CHS143__.RAST.CDS.606, Klebsiella_oxytoca_CHS143__.RAST.CDS.3761, Klebsiella_oxytoca_CHS143__.RAST.CDS.614, Klebsiella_oxytoca_CHS143__.RAST.CDS.1676, Klebsiella_oxytoca_CHS143__.RAST.CDS.2565, Klebsiella_oxytoca_CHS143__.RAST.CDS.3956, Klebsiella_oxytoca_CHS143__.RAST.CDS.596, Klebsiella_oxytoca_CHS143__.RAST.CDS.610, Klebsiella_oxytoca_CHS143__.RAST.CDS.615, Klebsiella_oxytoca_CHS143__.RAST.CDS.3965, Klebsiella_oxytoca_CHS143__.RAST.CDS.5873, Klebsiella_oxytoca_CHS143__.RAST.CDS.3756, Klebsiella_oxytoca_CHS143__.RAST.CDS.595, Klebsiella_oxytoca_CHS143__.RAST.CDS.600, Klebsiella_oxytoca_CHS143__.RAST.CDS.609, Klebsiella_oxytoca_CHS143__.RAST.CDS.593, Klebsiella_oxytoca_CHS143__.RAST.CDS.1159, Klebsiella_oxytoca_CHS143__.RAST.CDS.611, Klebsiella_oxytoca_CHS143__.RAST.CDS.585, Klebsiella_oxytoca_CHS143__.RAST.CDS.4596, Klebsiella_oxytoca_CHS143__.RAST.CDS.172, Klebsiella_oxytoca_CHS143__.RAST.CDS.5685, Klebsiella_oxytoca_CHS143__.RAST.CDS.5874, Klebsiella_oxytoca_CHS143__.RAST.CDS.5671, Klebsiella_oxytoca_CHS143__.RAST.CDS.5517, Klebsiella_oxytoca_CHS143__.RAST.CDS.5502, Klebsiella_oxytoca_CHS143__.RAST.CDS.171, Klebsiella_oxytoca_CHS143__.RAST.CDS.618, Klebsiella_oxytoca_CHS143__.RAST.CDS.4650, Klebsiella_oxytoca_CHS143__.RAST.CDS.5875, Klebsiella_oxytoca_CHS143__.RAST.CDS.4748, Klebsiella_oxytoca_CHS143__.RAST.CDS.4469

Subsystem: Exchange/demand reaction